L-arabinose degradation via L-ribulose in Streptomonospora salina

Class: Carbohydrate degradation. Proteins placed by automatic annotation (unreviewed entries).

Sub-pathway: D-xylulose 5-phosphate from L-arabinose (bacterial route)
Step 2 of 3: ribulokinase (EC 2.7.1.16). Genes: araB (HNR25_000876, A0A841E1X8)
  L-ribulose + ATP = L-ribulose 5-phosphate + ADP + H(+) [RHEA:22072]
  D-ribulose + ATP = D-ribulose 5-phosphate + ADP + H(+) [RHEA:17601]
